Organism: Solanum tuberosum
Source: PotatoCyc table of 20230103 (computationally predicted pathway/genome database)

Reactions in order:
1. GDP + a reduced thioredoxin => dGDP + an oxidized thioredoxin + H2O (EC 1.17.4.1)
   no enzyme is linked to this step in the database
2. ATP + dGDP => ADP + dGTP (EC 2.7.4.6)
   enzyme: nucleoside-diphosphate kinase, encoded by Soltu.DM.12G009010, Soltu.DM.08G029260, Soltu.DM.08G023180, Soltu.DM.08G004760, Soltu.DM.06G027190, Soltu.DM.03G024360, Soltu.DM.01G030520

Genes (7): Soltu.DM.12G009010, Soltu.DM.08G029260, Soltu.DM.08G023180, Soltu.DM.08G004760, Soltu.DM.06G027190, Soltu.DM.03G024360, Soltu.DM.01G030520

The pathway described above is: guanosine deoxyribonucleotides de novo biosynthesis I

Identifier: PWY-7226
Pathway class: Guanosine Deoxyribonucleotide De Novo Biosynthesis
Part of: superpathway of purine nucleotides de novo biosynthesis I
Linked pathways: GDP -> guanosine ribonucleotides de novo biosynthesis
Evidence in the reference record: experimental

Summary (from the reference record of this pathway):
Once the ribonucleoside GDP is formed (see guanosine ribonucleotides de novo biosynthesis), it can be reduced to the deoxy form dGDP by the enzyme ribonucleoside diphosphate reductase. This enzyme can only accept ribonucleoside diphosphates, and are inacative with the mono- or triphosphate forms. dGDP is phosphorylated to the DNA precursor dGTP by the broad-substrate range nucleoside diphosphate kinase. This pathway is universal, and is found in archaea, bacteria, plants, fungi and animals.
